# Chromatin organisation > histone modifications > histone deacetylation > histone deacetylase machineries > SAP30 associated component

Organism: Ostreococcus lucimarinus
Source: MapMan bin assignment (Mercator4 X4, Ensembl Plants 39)

Genes assigned to this bin (1):
- OSTLU_33429 (predicted protein)

Identifier: 12.3.2.4.3
Parent bin: Chromatin organisation > histone modifications > histone deacetylation > histone deacetylase machineries
